Pathway: Valine, leucine and isoleucine degradation - Chryseobacterium shandongense
KEGG pathway csha00280
Organism: Chryseobacterium shandongense (Prokaryotes > Bacteria > Bacteroidota > Chryseobacterium)
The steps and any description are KEGG's general ones. This genome's genes are matched to them by orthology.
Class: Metabolism > Amino acid metabolism

Propanoyl-CoA metabolism, propanoyl-CoA => succinyl-CoA (module M00741, partly present)
1. Propanoyl-CoA => (S)-Methylmalonyl-CoA. Reaction R01859. No gene is listed for this step.
2. (S)-Methylmalonyl-CoA <=> (R)-Methylmalonyl-CoA. (R)-Methylmalonyl-CoA <=> (S)-Methylmalonyl-CoA (R02765, EC 5.1.99.1). Catalysed by methylmalonyl-CoA/ethylmalonyl-CoA epimerase: mce (EG350_16405).
3. (R)-Methylmalonyl-CoA <=> Succinyl-CoA (R00833, EC 5.4.99.2). Catalysed by methylmalonyl-CoA mutase: EG350_00985, EG350_09485.

Further reactions
* L-Leucine <=> 4-Methyl-2-oxopentanoate. L-Leucine + 2-Oxoglutarate <=> 4-Methyl-2-oxopentanoate + L-Glutamate (R01090, EC 2.6.1.42). Catalysed by branched-chain amino acid aminotransferase: EG350_11195.
* 4-Methyl-2-oxopentanoate + Thiamin diphosphate => 3-Methyl-1-hydroxybutyl-ThPP. 4-Methyl-2-oxopentanoate + Thiamin diphosphate <=> 3-Methyl-1-hydroxybutyl-ThPP + CO2 (R07601, EC 1.2.4.4). Catalysed by 2-oxoisovalerate dehydrogenase E1 component: EG350_13665.
* 3-Methyl-1-hydroxybutyl-ThPP + Enzyme N6-(lipoyl)lysine <=> [Dihydrolipoyllysine-residue (2-methylpropanoyl)transferase] S-(3-methylbutanoyl)dihydrolipoyllysine + Thiamin diphosphate (R07602, EC 1.2.4.4). Catalysed by 2-oxoisovalerate dehydrogenase E1 component: EG350_13665.
* Enzyme N6-(dihydrolipoyl)lysine => Enzyme N6-(lipoyl)lysine. Enzyme N6-(dihydrolipoyl)lysine + NAD+ <=> Enzyme N6-(lipoyl)lysine + NADH + H+ (R07618, EC 1.8.1.4). Catalysed by dihydrolipoyl dehydrogenase: lpdA (EG350_07530), lpdA (EG350_09145).
* 3-Methylcrotonyl-CoA => 3-Methylglutaconyl-CoA. ATP + 3-Methylcrotonyl-CoA + HCO3- <=> ADP + Orthophosphate + 3-Methylglutaconyl-CoA (R04138, EC 6.4.1.4). Catalysed by 3-methylcrotonyl-CoA carboxylase beta subunit: EG350_16825.
* (S)-3-Hydroxy-3-methylglutaryl-CoA => Acetoacetate. (S)-3-Hydroxy-3-methylglutaryl-CoA <=> Acetyl-CoA + Acetoacetate (R01360, EC 4.1.3.4). Catalysed by hydroxymethylglutaryl-CoA lyase: EG350_00550.
* 3-Methyl-2-oxobutanoic acid + Thiamin diphosphate => 2-Methyl-1-hydroxypropyl-ThPP. 3-Methyl-2-oxobutanoic acid + Thiamin diphosphate <=> 2-Methyl-1-hydroxypropyl-ThPP + CO2 (R07599, EC 1.2.4.4). Catalysed by 2-oxoisovalerate dehydrogenase E1 component: EG350_13665.
* 2-Methyl-1-hydroxypropyl-ThPP + Enzyme N6-(lipoyl)lysine <=> [Dihydrolipoyllysine-residue (2-methylpropanoyl)transferase] S-(2-methylpropanoyl)dihydrolipoyllysine + Thiamin diphosphate (R07600, EC 1.2.4.4). Catalysed by 2-oxoisovalerate dehydrogenase E1 component: EG350_13665.
* (S)-3-Methyl-2-oxopentanoic acid + Thiamin diphosphate => 2-Methyl-1-hydroxybutyl-ThPP. (S)-3-Methyl-2-oxopentanoic acid + Thiamin diphosphate <=> 2-Methyl-1-hydroxybutyl-ThPP + CO2 (R07603, EC 1.2.4.4). Catalysed by 2-oxoisovalerate dehydrogenase E1 component: EG350_13665.
* Enzyme N6-(lipoyl)lysine + 2-Methyl-1-hydroxybutyl-ThPP => [Dihydrolipoyllysine-residue (2-methylpropanoyl)transferase] S-(2-methylbutanoyl)dihydrolipoyllysine + Thiamin diphosphate. 2-Methyl-1-hydroxybutyl-ThPP + Enzyme N6-(lipoyl)lysine <=> [Dihydrolipoyllysine-residue (2-methylpropanoyl)transferase] S-(2-methylbutanoyl)dihydrolipoyllysine + Thiamin diphosphate (R07604, EC 1.2.4.4). Catalysed by 2-oxoisovalerate dehydrogenase E1 component: EG350_13665.
* 2-Methylacetoacetyl-CoA => Propanoyl-CoA + Acetyl-CoA. Propanoyl-CoA + Acetyl-CoA <=> CoA + 2-Methylacetoacetyl-CoA (R00927, EC 2.3.1.16). Catalysed by acetyl-CoA acyltransferase: EG350_10525.
* Acetyl-CoA <=> Acetoacetyl-CoA. 2 Acetyl-CoA <=> CoA + Acetoacetyl-CoA (R00238, EC 2.3.1.16, 2.3.1.9). Catalysed by acetyl-CoA C-acetyltransferase: EG350_09565, EG350_18985; acetyl-CoA acyltransferase: EG350_10525.
* Acetyl-CoA + Acetoacetyl-CoA => (S)-3-Hydroxy-3-methylglutaryl-CoA. (S)-3-Hydroxy-3-methylglutaryl-CoA + CoA <=> Acetyl-CoA + H2O + Acetoacetyl-CoA (R01978, EC 2.3.3.10). Catalysed by hydroxymethylglutaryl-CoA synthase: EG350_14635.
* L-Valine <=> 3-Methyl-2-oxobutanoic acid. L-Valine + 2-Oxoglutarate <=> 3-Methyl-2-oxobutanoic acid + L-Glutamate (R01214, EC 2.6.1.42). Catalysed by branched-chain amino acid aminotransferase: EG350_11195.
* L-Isoleucine <=> (S)-3-Methyl-2-oxopentanoic acid. L-Isoleucine + 2-Oxoglutarate <=> (S)-3-Methyl-2-oxopentanoic acid + L-Glutamate (R02199, EC 2.6.1.42). Catalysed by branched-chain amino acid aminotransferase: EG350_11195.

Other genes on the map
* EG350_08455: CoA transferase subunit
* EG350_08465: CoA transferase subunit
